A KEGG organism pathway
Organism: Parerythrobacter aurantius (Prokaryotes > Bacteria > Alphaproteobacteria > Parerythrobacter)
Projected from a reference pathway through KEGG orthologs, so not all of it need apply to this organism.
Only part of this genome's gene assignments is listed here.

Reaction sequence 1:
1. (S)-Malate <=> Pyruvate + CO2. (S)-Malate + NADP+ <=> Pyruvate + CO2 + NADPH + H+ (R00216, EC 1.1.1.40). Catalysed by malate dehydrogenase (oxaloacetate-decarboxylating)(NADP+): WAB17_04990.
2. Pyruvate => Phosphoenolpyruvate. ATP + Pyruvate + Orthophosphate <=> AMP + Phosphoenolpyruvate + Diphosphate (R00206, EC 2.7.9.1). Catalysed by pyruvate, orthophosphate dikinase: ppdK (WAB17_12300).

Reaction sequence 2 (genes listed for only part of it):
1. CO2 + D-Ribulose 1,5-bisphosphate => 3-Phospho-D-glycerate. Reaction R00024.
2. 3-Phospho-D-glycerate => 3-Phospho-D-glyceroyl phosphate. Reaction R01512.
3. 3-Phospho-D-glyceroyl phosphate => D-Glyceraldehyde 3-phosphate. D-Glyceraldehyde 3-phosphate + Orthophosphate + NAD+ <=> 3-Phospho-D-glyceroyl phosphate + NADH + H+ (R01061, EC 1.2.1.12). Catalysed by glyceraldehyde 3-phosphate dehydrogenase (phosphorylating): gap (WAB17_13000).
4. D-Glyceraldehyde 3-phosphate <=> Glycerone phosphate (R01015, EC 5.3.1.1). Catalysed by triosephosphate isomerase (TIM): tpiA (WAB17_11715).
5. D-Glyceraldehyde 3-phosphate + Glycerone phosphate => D-Fructose 1,6-bisphosphate. D-Fructose 1,6-bisphosphate <=> Glycerone phosphate + D-Glyceraldehyde 3-phosphate (R01068, EC 4.1.2.13). Catalysed by fructose-bisphosphate aldolase, class I: WAB17_12980.
6. D-Fructose 1,6-bisphosphate => D-Fructose 6-phosphate. D-Fructose 1,6-bisphosphate + H2O <=> D-Fructose 6-phosphate + Orthophosphate (R00762, EC 3.1.3.11). Catalysed by fructose-1,6-bisphosphatase II / sedoheptulose-1,7-bisphosphatase: glpX (WAB17_06865).
7. D-Fructose 6-phosphate + D-Glyceraldehyde 3-phosphate <=> D-Erythrose 4-phosphate + D-Xylulose 5-phosphate (R01067, EC 2.2.1.1). Catalysed by transketolase: tkt (WAB17_13005).
8. D-Erythrose 4-phosphate + Glycerone phosphate => Sedoheptulose 1,7-bisphosphate. Sedoheptulose 1,7-bisphosphate <=> Glycerone phosphate + D-Erythrose 4-phosphate (R01829, EC 4.1.2.13). Catalysed by fructose-bisphosphate aldolase, class I: WAB17_12980.
9. From the product of step 7: D-Erythrose 4-phosphate + D-Fructose 6-phosphate => Sedoheptulose 7-phosphate + D-Glyceraldehyde 3-phosphate. Sedoheptulose 7-phosphate + D-Glyceraldehyde 3-phosphate <=> D-Erythrose 4-phosphate + D-Fructose 6-phosphate (R08575, EC 2.2.1.2). Catalysed by transaldolase: fsa (WAB17_09575).
10. From the product of step 8: Sedoheptulose 1,7-bisphosphate => Sedoheptulose 7-phosphate. Sedoheptulose 1,7-bisphosphate + H2O <=> Sedoheptulose 7-phosphate + Orthophosphate (R01845, EC 3.1.3.11, 3.1.3.37). Catalysed by fructose-1,6-bisphosphatase II / sedoheptulose-1,7-bisphosphatase: glpX.
11. Sedoheptulose 7-phosphate + D-Glyceraldehyde 3-phosphate <=> D-Ribose 5-phosphate + D-Xylulose 5-phosphate (R01641, EC 2.2.1.1). Catalysed by transketolase: tkt.
12. D-Ribose 5-phosphate <=> D-Ribulose 5-phosphate (R01056, EC 5.3.1.6). Catalysed by ribose 5-phosphate isomerase B: rpiB (WAB17_12560).
13. From the product of step 11: D-Xylulose 5-phosphate => D-Ribulose 5-phosphate. D-Ribulose 5-phosphate <=> D-Xylulose 5-phosphate (R01529, EC 5.1.3.1). Catalysed by ribulose-phosphate 3-epimerase: rpe (WAB17_05660).
14. D-Ribulose 5-phosphate => D-Ribulose 1,5-bisphosphate. Reaction R01523.

Further reactions:
  Oxaloacetate => (S)-Malate. (S)-Malate + NAD+ <=> Oxaloacetate + NADH + H+ (R00342, EC 1.1.1.37). Catalysed by malate dehydrogenase: mdh (WAB17_10255).

Name of this pathway: Carbon fixation in photosynthetic organisms - Parerythrobacter aurantius
KEGG pathway paui00710
Class: Metabolism > Energy metabolism

Modules complete in this genome:
  CAM (Crassulacean acid metabolism), light (M00169)
